Cobalamine/B12 biosynthesis in Edwardsiella ictaluri 93-146

Genome GCF_000022885.2 (Gammaproteobacteria); 18 of 24 orthologous groups present.

- CysG, Uroporphyrinogen-III C-methyltransferase (COG0007; EC 2.1.1.107): NT01EI_RS15885 (WP_015872786.1, 461 aa)
  uroporphyrinogen III + 2 S-adenosyl-L-methionine = precorrin-2 + 2 S-adenosyl-L-homocysteine + H(+)
- CobF, Precorrin-2 methylase (COG2243; EC 2.1.1.130): NT01EI_RS09530 (WP_015871483.1, 237 aa)
  precorrin-2 + S-adenosyl-L-methionine = precorrin-3A + S-adenosyl-L-homocysteine + H(+)
- CobJ, Precorrin-3B methylase (COG1010; EC 2.1.1.131): NT01EI_RS09545 (WP_015871486.1, 241 aa)
  precorrin-3B + S-adenosyl-L-methionine = precorrin-4 + S-adenosyl-L-homocysteine + 3 H(+)
- CobM, Precorrin-4 methylase (COG2875; EC 2.1.1.133;EC 2.1.1.271): NT01EI_RS09555 (WP_015871488.1, 257 aa)
  precorrin-4 + S-adenosyl-L-methionine = precorrin-5 + S-adenosyl-L-homocysteine; Co-precorrin-4 + S-adenosyl-L-methionine = Co-precorrin-5A + S-adenosyl-L-homocysteine + H(+)
- CobK, Precorrin-6x reductase (COG2099; EC 1.3.1.54): NT01EI_RS09540 (WP_015871485.1, 261 aa)
  precorrin-6B + NADP(+) = precorrin-6A + NADPH + 2 H(+)
- CobL, Precorrin-6B methylase 1 (COG2241; EC 2.1.1.132): NT01EI_RS09565 (WP_015871490.1, 201 aa)
  precorrin-6B + 2 S-adenosyl-L-methionine = precorrin-8X + 2 S-adenosyl-L-homocysteine + CO2 + 3 H(+)
- CobL, Precorrin-6B methylase 2 (COG2242; EC 2.1.1.132): NT01EI_RS09560 (WP_015871489.1, 189 aa)
  precorrin-6B + 2 S-adenosyl-L-methionine = precorrin-8X + 2 S-adenosyl-L-homocysteine + CO2 + 3 H(+)
- CobH, Precorrin-8X methylmutase CbiC/CobH (COG2082; EC 5.4.99.61): NT01EI_RS09575 (WP_015871492.1, 210 aa)
  precorrin-8X + 3 H(+) = hydrogenobyrinate
- CobB, Cobyrinic acid a,c-diamide synthase (COG1797; EC 6.3.5.9;EC6.3.5.11): NT01EI_RS09585 (WP_015871494.1, 459 aa)
  hydrogenobyrinate + 2 L-glutamine + 2 ATP + 2 H2O = hydrogenobyrinate a,c-diamide + 2 L-glutamate + 2 ADP + 2 phosphate + 2 H(+); cob(II)yrinate + 2 L-glutamine + 2 ATP + 2 H2O = cob(II)yrinate a,c diamide + 2 L-glutamate + 2 ADP + 2 phosphate + 2 H(+)
- BtuR, ATP:corrinoid adenosyltransferase (COG2109; EC 2.5.1.17): NT01EI_RS07550 (WP_015871040.1, 196 aa)
  (1) 2 cob(II)alamin + reduced [electron-transfer flavoprotein] + 2 ATP = 2 adenosylcob(III)alamin + 2 triphosphate + oxidized [electron-transfer flavoprotein] + 3 H(+). (2) 2 cob(II)yrinate a,c diamide + reduced [electron-transfer flavoprotein] + 2 ATP = 2 adenosylcob(III)yrinate a,c-diamide + 2 triphosphate + oxidized [electron-transfer flavoprotein] + 3 H(+)
- CobQ, Cobyric acid synthase (COG1492; EC 6.3.5.10): NT01EI_RS08130 (WP_015871172.1, 513 aa), NT01EI_RS09520 (WP_015871481.1, 509 aa)
  adenosylcob(III)yrinate a,c-diamide + 4 L-glutamine + 4 ATP + 4 H2O = adenosylcob(III)yrate + 4 L-glutamate + 4 ADP + 4 phosphate + 4 H(+)
- CbiB, Cobalamin biosynthesis protein CobD/CbiB (COG1270; EC 6.3.1.10): NT01EI_RS09580 (WP_015871493.1, 319 aa)
  (1) (R)-1-aminopropan-2-yl phosphate + adenosylcob(III)yrate + ATP = adenosylcob(III)inamide phosphate + ADP + phosphate + H(+). (2) (R)-1-aminopropan-2-ol + adenosylcob(III)yrate + ATP = adenosylcob(III)inamide + ADP + phosphate + H(+)
- CobU, Adenosyl cobinamide kinase/adenosyl cobinamide phosphate guanylyltransferase (COG2087; EC 2.7.7.62;EC 2.7.1.156): NT01EI_RS09515 (WP_015871480.1, 181 aa)
  adenosylcob(III)inamide phosphate + GTP + H(+) = adenosylcob(III)inamide-GDP + diphosphate; (1) adenosylcob(III)inamide + GTP = adenosylcob(III)inamide phosphate + GDP + H(+). (2) adenosylcob(III)inamide + ATP = adenosylcob(III)inamide phosphate + ADP + H(+)
- CobS, Cobalamin synthase CobS (adenosylcobinamide-GDP ribazoletransferase) (COG0368; EC 2.7.8.26): NT01EI_RS07540 (WP_015871038.1, 245 aa)
  (1) alpha-ribazole + adenosylcob(III)inamide-GDP = adenosylcob(III)alamin + GMP + H(+). (2) alpha-ribazole 5'-phosphate + adenosylcob(III)inamide-GDP = adenosylcob(III)alamin 5'-phosphate + GMP + H(+)
- CbiK, Cobalamin biosynthesis protein CbiK, Co2+ chelatase (COG4822; EC 4.99.1.3): NT01EI_RS09535 (WP_015871484.1, 264 aa)
  (1) Co-sirohydrochlorin + 2 H(+) = sirohydrochlorin + Co(2+). (2) Co-precorrin-2 + 3 H(+) = precorrin-2 + Co(2+)
- CbiG, Cobalt-precorrin 5A hydrolase (COG2073; EC 3.7.1.12): NT01EI_RS09550 (WP_015871487.1, 353 aa)
  Co-precorrin-5A + H2O = Co-precorrin-5B + acetaldehyde + H(+)
- CbiD, Cobalt-precorrin-5B methyltransferase (COG1903; EC 2.1.1.195): NT01EI_RS09570 (WP_015871491.1, 379 aa)
  Co-precorrin-5B + S-adenosyl-L-methionine = Co-precorrin-6A + S-adenosyl-L-homocysteine
- CobT, NaMN:DMB phosphoribosyltransferase (COG2038; EC 2.4.2.21): NT01EI_RS08135 (WP_015871173.1, 352 aa)
  5,6-dimethylbenzimidazole + nicotinate beta-D-ribonucleotide = alpha-ribazole 5'-phosphate + nicotinate + H(+)
Not found in this genome: CobN (COG1429), CobT2 (COG4547), PduO (COG2096), CobY (COG2266), SirB (COG2138), CbiZ (COG1865)
